Gut microbiome atlas model msp_1210: Pentose phosphate pathway
Organism: unclassified Clostridiales 1 (metagenomic species pangenome msp_1210)
11 reactions.
The model file names no subsystems; reactions are grouped by the subsystem or pathway that their identifiers have in BiGG, VMH, KEGG or MetaCyc, so a group may be only a fragment of its pathway.

1. D-Ribose 1,5-phosphomutase, EC 5.4.2.2, 5.4.2.7
   Ribose 1-phosphate ⇌ ribose-5-phosphate  (cytosol)

2. ATP:D-ribose-5-phosphate pyrophosphotransferase, EC 2.7.6.1
   ATP + ribose-5-phosphate → AMP + PRPP  (cytosol)

3. D-Ribose-5-phosphate ketol-isomerase, EC 5.3.1.6
   ribose-5-phosphate ⇌ D-Ribulose5-phosphate  (cytosol)

4. D-Ribulose-5-phosphate 3-epimerase, EC 5.1.3.1
   D-Ribulose5-phosphate ⇌ D-Xylulose5-phosphate  (cytosol)

5. beta-D-Glucose:NAD+ 1-oxoreductase, EC 1.1.1.47
   NAD + beta-D-Glucose ⇌ NADH + H+ + Gluconolactone  (cytosol)

6. beta-D-Glucose:NADP+ 1-oxoreductase, EC 1.1.1.47
   NADP + beta-D-Glucose ⇌ NADPH + H+ + Gluconolactone  (cytosol)

7. ATP:2-dehydro-3-deoxy-D-gluconate 6-phosphotransferase, EC 2.7.1.45
   ATP + 2-keto-3-deoxygluconate → ADP + 2-Keto-3-deoxy-6-phosphogluconate  (cytosol)

8. beta-D-Glucose-6-phosphate:NADP+ 1-oxoreductase, EC 1.1.1.49
   NADP + beta-D-Glucose 6-phosphate ⇌ NADPH + H+ + 6-phospho-D-glucono-1-5-lactone  (cytosol)

9. 2-Deoxy-D-ribose 1-phosphate 1,5-phosphomutase, EC 5.4.2.7
   deoxyribose-1-phosphate ⇌ deoxyribose-5-phosphate  (cytosol)

10. 2-Deoxy-D-ribose-5-phosphate acetaldehyde-lyase, EC 4.1.2.4
   deoxyribose-5-phosphate ⇌ Acetaldehyde + Glyceraldehyde3-phosphate  (cytosol)

11. Sedoheptulose-7-phosphate:D-glyceraldehyde-3-phosphate, EC 2.2.1.1
   Glyceraldehyde3-phosphate + Sedoheptulose7-phosphate → ribose-5-phosphate + D-Xylulose5-phosphate  (cytosol)